pyridoxal 5'-phosphate salvage II (plants)

Organism: Amborella trichopoda
Source: AmborellaCyc enzyme list, placed on PMN pathways by enzyme name (computationally predicted pathway/genome database)

Identifier: PWY-7204
Synonyms: vitamin B6 salvage (plants)
Pathway class: Vitamin B6 Biosynthesis
Evidence in the reference record: computational

Summary (from the reference record of this pathway):
Vitamin B6 is a group term for pyridoxal (PL), pyridoxine (PN), pyridoxamine (PM) and their 5'-phosphorylated derivatives pyridoxal 5'-phosphate (PLP), pyridoxine 5'-phosphate (PNP) and pyridoxamine 5'-phosphate (PMP) which are also referred to as vitamers. Plants, fungi and bacteria possess the biosynthetic capability to produce vitamin B6 via a de novo PLP biosynthesis [PMID 17822383] however auxotrophic organisms such as mammalians require the external uptake of the non-phosphorylated vitamers which are then being converted to PLP in the intracellular vitamin B6 salvage pathway [PMID 15483325]. Pyridoxal 5'-phosphate is considered the active form of vitamin B6 and is involved as essential cofactor in amino acid biosynthetic pathways [PMID 7840669] [PMID 11402193] [PMID 11344332] and a diversity of other enzymatic reactions [PMID 17512961] [PMID 19145213]. In plants, PLP is known as cofactor of various key enzymes which play a role in ethylene biosynthesis [PMID 10557240], chlorophyll and tetrapyrrole synthesis [PMID 12767809], de novo sphingolipid biosynthesis [PMID 11171191] and carbohydrate metabolism [PMID 6778873]. Moreover, vitamers have been shown to have antioxidant properties impeding the formation of reactive oxygen species (ROS) and are considered to be involved in stress response pathways [PMID 10687384] [PMID 17227548] [PMID 19903353] [PMID 19145213]. The vitamin B6 salvage pathway for plants is very similar to the bacterial variant (see pyridoxal 5'-phosphate salvage I). Three enzymes from plants catalyzing main reactions in the salvage pathway have been characterized so far. The non-phophorylated vitamers PL, PN, and PM are phosphorylated to PLP, PNP, and PMP through pyridoxal kinase(s). So far the phosphorylation of pyridoxal to pyridoxal 5'-phosphate has been demonstrated in wheat and Arabidopsis. Although not tested as substrates in these experiments it is expected that the pyridoxal kinase works likewise with pyridoxine and pyridoxamine [PMID 12244454] [PMID 15499907]. The reverse reactions catalyzed by phosphatases have been suggested based on homologues of microbial and animal genes that exist in plant genomes but no enzymes have been reported yet. The formed phosphorylated vitamers, i.e. pyridoxine 5'-phosphate and pyridoxamine 5'-phosphate are converted to pyridoxal 5'-phosphate by the catalytic action of pyridoxine/pyrimidine 5'-phosphate oxidases [PMID 17224143] [PMID 7138019]. In addition, a pyridoxal reductase from Arabidopsis has been purified that catalyzes the NADPH-dependent reduction of pyridoxal to pyridoxine [PMID 21533842]. Hence, it appears that plants, with the vitamin B6 salvage pathway, maintain pools of the various vitamers and possess the ability to generate and recycle non-phosphorylated and phosphorylated forms which upon demand generate the active vitamin B6 pyridoxal 5'-phosphate.

Steps:
1. pyridoxine 5'-phosphate + H2O => pyridoxine + phosphate (EC 3.1.3.74; RXN-14181; location: periplasm (sensu Gram-negative Bacteria))
   no enzyme is linked to this step in the database
   follows step 2
2. ATP + pyridoxine => H+ + ADP + pyridoxine 5'-phosphate (EC 2.7.1.35; PNKIN-RXN)
   no enzyme is linked to this step in the database
   follows step 3, 4
3. dioxygen + pyridoxine 5'-phosphate => hydrogen peroxide + pyridoxal 5'-phosphate (EC 1.4.3.5; PNPOXI-RXN)
   enzyme: pyridoxine 5'-phosphate oxidase, encoded by V1.0_SCAFFOLD00069.55, V1.0_SCAFFOLD00135.40, V1.0_SCAFFOLD05100.1
   follows step 4, 5
4. H+ + NADPH + pyridoxal <=> NADP+ + pyridoxine (EC 1.1.1.65; PYRIDOXINE-4-DEHYDROGENASE-RXN)
   enzyme: pyridoxine 4-dehydrogenase, encoded by V1.0_SCAFFOLD00027.43, V1.0_SCAFFOLD00092.118
   follows step 5
5. pyridoxal + ATP => pyridoxal 5'-phosphate + H+ + ADP (EC 2.7.1.35; PYRIDOXKIN-RXN)
   enzyme: pyridoxal kinase, encoded by V1.0_SCAFFOLD00005.232
   follows step 9, 3
6. pyridoxamine 5'-phosphate + H2O => pyridoxamine + phosphate (EC 3.1.3.74; RXN-14046)
   no enzyme is linked to this step in the database
   follows step 8, 7
7. ATP + pyridoxamine => H+ + ADP + pyridoxamine 5'-phosphate (EC 2.7.1.35; PYRAMKIN-RXN)
   no enzyme is linked to this step in the database
   follows step 8
8. dioxygen + H2O + pyridoxamine 5'-phosphate => ammonium + hydrogen peroxide + pyridoxal 5'-phosphate (EC 1.4.3.5; PMPOXI-RXN)
   enzyme: pyridoxamine 5'-phosphate oxidase, encoded by V1.0_SCAFFOLD00069.55, V1.0_SCAFFOLD00135.40, V1.0_SCAFFOLD05100.1
   follows step 6
9. pyridoxal 5'-phosphate + H2O => pyridoxal + phosphate (EC 3.1.3.74; 3.1.3.74-RXN; location: periplasm (sensu Gram-negative Bacteria), cytosol)
   enzyme: pyridoxal phosphatase, encoded by V1.0_SCAFFOLD00103.17, V1.0_SCAFFOLD00012.219, V1.0_SCAFFOLD00066.191, V1.0_SCAFFOLD00003.121
   follows step 5, 3

Genes (10): V1.0_SCAFFOLD00069.55, V1.0_SCAFFOLD00135.40, V1.0_SCAFFOLD05100.1, V1.0_SCAFFOLD00027.43, V1.0_SCAFFOLD00092.118, V1.0_SCAFFOLD00005.232, V1.0_SCAFFOLD00103.17, V1.0_SCAFFOLD00012.219, V1.0_SCAFFOLD00066.191, V1.0_SCAFFOLD00003.121
